Organism: Oryza sativa ssp. indica
Source: MapMan bin assignment (PLAZA 5.0)

Component MED25 (1):
OsR498G0917046500.01

Component MED26 (2):
OsR498G0510840800.01, OsR498G0714844000.01

Component MED34 (1):
OsR498G1120779000.01

MapMan bin: RNA biosynthesis > RNA polymerase II-dependent transcription > transcription co-activation > MEDIATOR complex > other components
Identifier: 15.3.4.4.5
Parent bin: RNA biosynthesis > RNA polymerase II-dependent transcription > transcription co-activation > MEDIATOR complex
Child terms with annotated genes: RNA biosynthesis > RNA polymerase II-dependent transcription > transcription co-activation > MEDIATOR complex > other components > component MED25 (1); RNA biosynthesis > RNA polymerase II-dependent transcription > transcription co-activation > MEDIATOR complex > other components > component MED26 (2); RNA biosynthesis > RNA polymerase II-dependent transcription > transcription co-activation > MEDIATOR complex > other components > component MED34 (1)
